Siroheme biosynthesis in Parazoarcus communis SWub3 = DSM 12120

Class: Porphyrin-containing compound metabolism. Proteins placed by automatic annotation (unreviewed entries).

Other members. Genes: cobA (DNK49_11965, A0A323UVG6), cobA (DNK49_05410, A0A323UXT3), cobA (DNK49_02940, A0A323VDV3)
